One subsystem of EMBL GEMs Echinicola vietnamensis DSM 17526, a genome-scale metabolic model of Echinicola vietnamensis DSM 17526: 90 reactions and 71 genes.
The model file names no subsystems; reactions are grouped by the subsystem or pathway that their identifiers have in BiGG, VMH, KEGG or MetaCyc, so a group may be only a fragment of its pathway.

reaction | equation | compartment | EC | gene rule | PMID
5-dehydro-D-gluconate reductase | 5-Dehydro-D-gluconate + H+ + NADPH ⇌ D-Gluconate + NADP+ | cytosol | 1.1.1.69 | WP_015267749.1 | -
Arabinose-5-phosphate isomerase | D-Ribulose 5-phosphate ⇌ D-Arabinose 5-phosphate | cytosol | 5.3.1.13 | WP_015264030.1 | -
N-acetylmuramate 6-phosphate hydrolase | N-acetylmuramate 6-phosphate + H2O → N-Acetyl-D-glucosamine 6-phosphate + D-Lactate | cytosol | 4.2.1.126 | WP_015264599.1 | -
N-acetylglucosamine-6-phosphate deacetylase | N-Acetyl-D-glucosamine 6-phosphate + H2O → Acetate + D-Glucosamine 6-phosphate | cytosol | 3.5.1.25 | WP_015268028.1 | -
Glucosamine-6-phosphate deaminase | D-Glucosamine 6-phosphate + H2O → D-Fructose 6-phosphate + Ammonium | cytosol | 3.5.99.6 | WP_015267646.1 or WP_015268031.1 | -
Mannose-6-phosphate isomerase | D-Mannose 6-phosphate ⇌ D-Fructose 6-phosphate | cytosol | 5.3.1.8 | WP_015268115.1 | -
N-Acetylneuraminate lyase | N-Acetylneuraminate → N-Acetyl-D-mannosamine + Pyruvate | cytosol | 4.1.3.3 | WP_015268058.1 | -
2-dehydro-3-deoxy-6-phosphogalactonate aldolase | 2-Dehydro-3-deoxy-D-galactonate 6-phosphate ⇌ Glyceraldehyde 3-phosphate + Pyruvate | cytosol | 4.1.2.55 | - | -
Tagatose-bisphosphate aldolase | D-Tagatose 1,6-biphosphate ⇌ Dihydroxyacetone phosphate + Glyceraldehyde 3-phosphate | cytosol | 4.1.2.40 | - | -
Alkaline phosphatase | Dihydroxyacetone phosphate + H2O → Dihydroxyacetone + Phosphate | cytosol | 3.1.3.2 | WP_015266425.1 | -
Glycerol-3-phosphate dehydrogenase (NADP) | Glycerol 3-phosphate + NADP+ ⇌ Dihydroxyacetone phosphate + H+ + NADPH | cytosol | 1.1.1.94 | WP_015264180.1 | -
Rhamnulose-1-phosphate aldolase | L-Rhamnulose 1-phosphate ⇌ Dihydroxyacetone phosphate + L-Lactaldehyde | cytosol | 4.1.2.19 | - | -
Lactaldehyde dehydrogenase | H2O + L-Lactaldehyde + NAD+ → 2 H+ + L-Lactate + NADH | cytosol | 1.2.1.22 | WP_015264333.1 or WP_015265326.1 | -
Lacaldehyde reductase (S-propane-1,2-diol forming) | H+ + L-Lactaldehyde + NADH ⇌ (S)-Propane-1,2-diol + NAD+ | cytosol | 1.1.1.77 | WP_015264761.1 or WP_015265326.1 | -
Methylisocitrate lyase | Methylisocitrate ⇌ Pyruvate + Succinate | cytosol | 4.1.3.30 | - | -
3-oxoacid CoA-transferase (Succinyl-CoA: 3-methylbutanoate) | Succinyl-CoA + 3-Methylbutanoic acid ⇌ Succinate + Isovaleryl-CoA | cytosol | - | - | -
4-methyl-2-oxopentaoate dehydrogenase (ferredoxin) | 4-Methyl-2-oxopentanoate + CoA + Ferredoxin (oxidized form 4:2) ⇌ CO2 + H+ + Isovaleryl-CoA + Ferredoxin (reduced form 4:2) | cytosol | - | - | -
Pyruvate synthase | 2-Oxobutanoate + CoA + Ferredoxin (oxidized form 4:2) ⇌ CO2 + H+ + Propanoyl-CoA + Ferredoxin (reduced form 4:2) | cytosol | - | - | -
3-methyl-2-oxopentanoate dehydrogenase (ferredoxin) | (S)-3-Methyl-2-oxopentanoate + CoA + Ferredoxin (oxidized form 4:2) ⇌ CO2 + H+ + 2-Methylbutanoyl-CoA + Ferredoxin (reduced form 4:2) | cytosol | - | - | -
2-methylcitrate synthase | H2O + Oxaloacetate + Propanoyl-CoA → 2-Methylcitrate + CoA + H+ | cytosol | 2.3.3.5 | - | -
2-methylcitrate dehydratase | 2-Methylcitrate → Cis-2-Methylaconitate + H2O | cytosol | 4.2.1.79 | - | -
2-methylisocitrate dehydratase | Cis-2-Methylaconitate + H2O ⇌ Methylisocitrate | cytosol | 4.2.1.99 | WP_015267783.1 | -
Alcohol dehydrogenase (methanol) | Methanol + NAD+ ⇌ Formaldehyde + H+ + NADH | cytosol | 1.1.1.244 | WP_015264761.1 | -
Alcohol dehydrogenase (butanol) | NAD+ + Butanol ⇌ Butanal + H+ + NADH | cytosol | 1.1.1, 1.1.1.- | WP_015264761.1 | -
Aldehyde dehydrogenase (butanal, NAD) | Butanal + H2O + NAD+ → Butyrate (n-C4:0) + 2 H+ + NADH | cytosol | - | WP_015265326.1 | -
Aldehyde dehydrogenase (propanal, NADP) | H2O + NADP+ + Propanal → 2 H+ + NADPH + Propionate (n-C3:0) | cytosol | - | WP_015264333.1 | -
Acetate-CoA ligase (ADP-forming) | ATP + CoA + Propionate (n-C3:0) → ADP + Phosphate + Propanoyl-CoA | cytosol | 6.2.1.13 | WP_015265103.1 | -
Altronate hydrolase | D-Altronate → 2-Dehydro-3-deoxy-D-gluconate + H2O | cytosol | 4.2.1.7 | WP_015267392.1 | -
2-dehydro-3-deoxygluconokinase | 2-Dehydro-3-deoxy-D-gluconate + ATP → 2-Dehydro-3-deoxy-D-gluconate 6-phosphate + ADP + H+ | cytosol | 2.7.1.45 | WP_015267391.1 | -
L-fucose isomerase | D Arabinose ⇌ D-Ribulose | cytosol | 5.3.1.3 | WP_015264797.1 | -
L-arabinose isomerase | L-Arabinose ⇌ L-Ribulose | cytosol | 5.3.1.4 | WP_015265695.1 | -
L-ribulokinase (L-ribulose) | ATP + L-Ribulose → ADP + H+ + L-Ribulose 5-phosphate | cytosol | 2.7.1.16 | WP_015264366.1 | -
L-ribulose-phosphate 4-epimerase | L-Ribulose 5-phosphate ⇌ D-Xylulose 5-phosphate | cytosol | 5.1.3.4 | WP_015264354.1 | -
Arginine deiminase | L-Arginine + H2O → L-Citrulline + Ammonium | cytosol | 3.5.3.6 | WP_015263981.1 | -
3,5-cyclic-nucleotide phosphodiesterase | H2O + Cyclic diguanosine monophosphate → H+ + 5-Phosphoguanylyl(3->5)guanosine | cytosol | - | WP_015264060.1 or WP_015266073.1 or WP_015266355.1 or WP_015266553.1 | -
Cytidine hydrolase | Cytidine + H2O → Cytosine + D-Ribose | cytosol | 3.2.2.8 | - | -
Ribokinase | ATP + D-Ribose → ADP + H+ + Alpha-D-Ribose 5-phosphate | cytosol | 2.7.1.15 | WP_015264021.1 | -
Beta-fructofuranosidase | H2O + Sucrose 6-phosphate → D-Fructose + D-Glucose 6-phosphate | cytosol | 3.2.1.26 | WP_015267511.1 | -
Hexokinase (D-fructose:ATP) | ATP + D-Fructose → ADP + D-Fructose 6-phosphate + H+ | cytosol | 2.7.1.4 | WP_015266595.1 or WP_015267658.1 | -
Xylose isomerase | D-Glucose ⇌ D-Fructose | cytosol | 5.3.1.5 | WP_015265692.1 | -
Phosphoglucomutase | D-Glucose 1-phosphate ⇌ D-Glucose 6-phosphate | cytosol | 5.4.2.5 | WP_015264864.1 or WP_015266036.1 or WP_015268255.1 or WP_041738301.1 | -
Formyl-CoA Transferase | Formyl-CoA + Oxalate ⇌ Formate + Oxalyl-CoA | cytosol | 2.8.3.16 | WP_015265513.1 | -
Fructose-1-phosphate kinase | ATP + D-Fructose 1-phosphate → ADP + D-Fructose 1,6-bisphosphate + H+ | cytosol | 2.7.1.56 | WP_015264022.1 | -
Galactonate dehydratase | D-Galactonate → 2-Dehydro-3-deoxy-D-galactonate + H2O | cytosol | 4.2.1.6 | WP_015267523.1 | -
2-dehydro-3-deoxygalactonokinase | 2-Dehydro-3-deoxy-D-galactonate + ATP → 2-Dehydro-3-deoxy-D-galactonate 6-phosphate + ADP + H+ | cytosol | 2.7.1.58 | - | -
A-galactosidase (melibiose) | H2O + Melibiose → D-Galactose + D-Glucose | cytosol | 3.2.1.22 | WP_015266633.1 | -
Galactokinase | ATP + D-Galactose ⇌ ADP + Alpha-D-Galactose 1-phosphate + H+ | cytosol | 2.7.1.6 | WP_015264539.1 | -
UDPglucose--hexose-1-phosphate uridylyltransferase | Alpha-D-Galactose 1-phosphate + UDPglucose ⇌ D-Glucose 1-phosphate + UDPgalactose | cytosol | 2.7.7.12 | WP_015264538.1 | -
UDPglucose 4-epimerase | UDPglucose ⇌ UDPgalactose | cytosol | 5.1.3.2 | WP_015264984.1 or WP_015265301.1 | -
Galactitol-1-phosphate dehydrogenase | Galactitol 1-phosphate + NAD+ ⇌ H+ + NADH + D-Tagatose 6-phosphate | cytosol | 1.1.1.251, 1.1.1. | WP_015268253.1 | -
Phosphofructokinase | ATP + D-Tagatose 6-phosphate → ADP + H+ + D-Tagatose 1,6-biphosphate | cytosol | 2.7.1.56 | WP_015266184.1 or WP_015266938.1 | -
Glycerol kinase | ATP + Glycerol → ADP + Glycerol 3-phosphate + H+ | cytosol | 2.7.1.30 | WP_015265114.1 or WP_015265597.1 | -
Glycine transaminase | L-Glutamate + Glyoxylate → 2-Oxoglutarate + Glycine | cytosol | 2.6.1.44 | WP_015265632.1 | -
Taurine dioxygenase | 2-Oxoglutarate + O2 + Taurine → Aminoacetaldehyde + CO2 + H+ + Sulfite + Succinate | cytosol | 1.14.11.17 | - | -
Glucuronate isomerase (D-glucuronate) | D-Glucuronate ⇌ D-Fructuronate | cytosol | 5.3.1.12 | WP_015266862.1 | -
Mannonate oxidoreductase | D-Mannonate + NAD+ ⇌ D-Fructuronate + H+ + NADH | cytosol | 1.1.1.57 | - | -
Glucuronate isomerase (D-galacturonate) | D-Galacturonate ⇌ D-Tagaturonate | cytosol | 5.3.1.12 | WP_015266862.1 | -
Tagaturonate reductase | D-Altronate + NAD+ ⇌ H+ + NADH + D-Tagaturonate | cytosol | 1.1.1.58 | WP_015266861.1 | -
Hexokinase (D-mannose:ATP) | ATP + D-Mannose → ADP + H+ + D-Mannose 6-phosphate | cytosol | 2.7.1.7 | WP_015267658.1 | -
Phosphomannomutase | D-Mannose 1-phosphate ⇌ D-Mannose 6-phosphate | cytosol | 5.4.2.8 | WP_015265013.1 or WP_015266772.1 | -
Hydroxypyruvate isomerase | Hydroxypyruvate ⇌ 2-Hydroxy-3-oxopropanoate | cytosol | 5.3.1.22 | WP_015266897.1 | -
Hydroxypyruvate reductase (NADH) | H+ + Hydroxypyruvate + NADH → (R)-Glycerate + NAD+ | cytosol | 1.1.1.81 | WP_015264046.1 or WP_015266939.1 or WP_015267232.1 | -
Hydroxypyruvate reductase (NADPH) | H+ + Hydroxypyruvate + NADPH → (R)-Glycerate + NADP+ | cytosol | 1.1.1.81 | WP_015267232.1 | -
Ketoinositol reductase | Myo-Inositol + NADP+ ⇌ H+ + NADPH + 2-Inosose | cytosol | - | WP_015266094.1 or WP_015266888.1 | -
B-galactosidase | H2O + Lactose → D-Galactose + D-Glucose | cytosol | 3.2.1.23 | WP_015264336.1 or WP_015266294.1 | -
B-galactosidase | H2O + Lactose → D-Galactose + D-Glucose | periplasm | 3.2.1.23 | WP_015266294.1 | -
Lyxose isomerase | L-Lyxose → L-Xylulose | cytosol | 5.3.1.- | - | -
L-xylulokinase | ATP + L-Xylulose → ADP + H+ + L-Xylulose 5-phosphate | cytosol | 2.7.1.53 | WP_015264366.1 | -
L-xylulose 5-phosphate 3-epimerase | L-Xylulose 5-phosphate → L-Ribulose 5-phosphate | cytosol | 5.1.3.22 | WP_015264354.1 | -
Methylmalonyl-CoA mutase | Succinyl-CoA → (S)-Methylmalonyl-CoA | cytosol | - | WP_015268372.1 | -
Methylmalonyl-CoA decarboxylase | H+ + (S)-Methylmalonyl-CoA → CO2 + Propanoyl-CoA | cytosol | 4.1.1.9 | - | -
Methylmalonyl-CoA epimerase | (R)-Methylmalonyl-CoA ⇌ (S)-Methylmalonyl-CoA | cytosol | 5.1.99.1 | WP_015263954.1 or WP_015265514.1 | -
Methylmalonyl-CoA mutase | Succinyl-CoA → (R)-Methylmalonyl-CoA | cytosol | 5.4.99.2 | WP_015268372.1 | -
D-mannonate hydrolyase | D-Mannonate → 2-Dehydro-3-deoxy-D-gluconate + H2O | cytosol | 4.2.1.8 | WP_015266890.1 | -
Phosphoglycolate phosphatase | 2-Phosphoglycolate + H2O → Glycolate + Phosphate | cytosol | 3.1.3.18 | WP_015264864.1 or WP_015268255.1 | -
Phosphopentomutase 2 (deoxyribose) | 2-Deoxy-D-ribose 1-phosphate ⇌ 2-Deoxy-D-ribose 5-phosphate | cytosol | 5.4.2.7 | - | -
Deoxyribose-phosphate aldolase | 2-Deoxy-D-ribose 5-phosphate → Acetaldehyde + Glyceraldehyde 3-phosphate | cytosol | 4.1.2.4 | WP_015265416.1 | -
Aldehyde dehydrogenase (acetaldehyde, NAD) | Acetaldehyde + H2O + NAD+ → Acetate + 2 H+ + NADH | cytosol | 1.2.1.5 | WP_015264333.1 or WP_015264380.1 or WP_015265326.1 | -
Aldehyde dehydrogenase (acetaldehyde, NADP) | Acetaldehyde + H2O + NADP+ → Acetate + 2 H+ + NADPH | cytosol | 1.2.1.5 | WP_015264333.1 | -
L-rhamnose isomerase | L-Rhamnose ⇌ L-Rhamnulose | cytosol | 5.3.1.14 | WP_015265401.1 | -
Rhamnulokinase | ATP + L-Rhamnulose → ADP + H+ + L-Rhamnulose 1-phosphate | cytosol | 2.7.1.5 | WP_015265402.1 | -
Sucrose hydrolyzing enzyme | H2O + Sucrose → D-Fructose + D-Glucose | cytosol | 3.2.1.48 | WP_015266537.1 or WP_015267511.1 | -
Xylose isomerase | D-Xylose ⇌ D-Xylulose | cytosol | 5.3.1.5 | WP_015265692.1 | -
Xylulokinase | ATP + D-Xylulose → ADP + H+ + D-Xylulose 5-phosphate | cytosol | 2.7.1.17 | WP_015264366.1 or WP_015265691.1 | -
Amylomaltase (maltohexaose) | Maltose + Maltohexaose → D-Glucose + Maltoheptaose | cytosol | 2.4.1.25 | - | -
Maltodextrin glucosidase (maltoheptaose) | H2O + Maltoheptaose → D-Glucose + Maltohexaose | cytosol | 3.2.1.20 | WP_015266633.1 | -
Maltodextrin glucosidase (maltohexaose) | H2O + Maltohexaose → D-Glucose + Maltopentaose | cytosol | 3.2.1.20 | WP_015266633.1 | -
Maltodextrin glucosidase (maltopentaose) | H2O + Maltopentaose → D-Glucose + Maltotetraose | cytosol | 3.2.1.74 | WP_015266633.1 | -
Maltodextrin glucosidase (maltotetraose) | H2O + Maltotetraose → D-Glucose + Maltotriose | cytosol | - | WP_015266633.1 | -
Maltodextrin glucosidase (maltotriose) | H2O + Maltotriose → D-Glucose + Maltose | cytosol | 3.2.1.20 | WP_015266633.1 | -

Subsystem: Alternate Carbon Metabolism